A KEGG organism pathway
Organism: Mycolicibacter terrae (Prokaryotes > Bacteria > Actinomycetota > Mycolicibacter)
Projected from a reference pathway through KEGG orthologs, so not all of it need apply to this organism.

Genes:
- hdhA_1 (4434518_00836): dehydrogenase of uncharacterised specificity, short-chain alcohol dehydrogenase like protein [K00076; EC 1.1.1.159]

The pathway described above: Secondary bile acid biosynthesis - Mycolicibacter terrae
KEGG pathway mter00121
Class: Metabolism > Lipid metabolism

The secondary bile acids are derived from the primary bile acids by the enzymatic action of intestinal bacteria through the process of deconjugation and dehydroxylation. The secondary bile acids in humans include deoxycholic acid and lithocholic acid, formed from the 7alpha-dehydroxylation of cholic acid and chenodeoxycholic acid, respectively.
